Fatty acid beta-oxidation in Glycomyces harbinensis

Class: Lipid metabolism. Proteins placed by automatic annotation (unreviewed entries).

Member: 3-hydroxyacyl-CoA dehydrogenase (EC 1.1.1.35). Genes: SAMN05216270_103294 (A0A1G6U2S1)
  a (3S)-3-hydroxyacyl-CoA + NAD(+) = a 3-oxoacyl-CoA + NADH + H(+) [RHEA:22432]
